Erythritol degradation in Asticcacaulis excentricus CB 48

Class: Carbohydrate metabolism. Proteins placed by automatic annotation (unreviewed entries).

Member: L-erythrulose-1-phosphate isomerase (EC 5.3.1.33). Genes: tpiA (Astex_2897, E8RSR3)
  L-erythrulose 1-phosphate = D-erythrulose 4-phosphate [RHEA:49588]
